One subsystem of EMBL GEMs Mycobacterium brumae, a genome-scale metabolic model of Mycobacterium brumae: 42 reactions and 29 genes.
The model file names no subsystems; reactions are grouped by the subsystem or pathway that their identifiers have in BiGG, VMH, KEGG or MetaCyc, so a group may be only a fragment of its pathway.

- 3-Oxooctadecanoyl-CoA + CoA ⇌ Acetyl-CoA + Palmitoyl-CoA (n-C16:0CoA) in the cytosol. Acetyl-CoA acyltransferase (hexadecanoyl-CoA), (r), encoded by WP_090588804.1.
- 2 Acetyl-CoA ⇌ Acetoacetyl-CoA + CoA in the cytosol. Acetyl-CoA C-acetyltransferase (EC 2.3.1.9), encoded by WP_090585581.1 or WP_090588091.1 or WP_090588804.1 or WP_090589222.1.
- Acetoacetyl-CoA + CoA → 2 Acetyl-CoA in the cytosol. 3-ketoacyl-CoA thiolase (EC 2.3.1.9), encoded by WP_090588804.1.
- Acetyl-CoA + Butanoyl-CoA ⇌ 3-Oxohexanoyl-CoA + CoA in the cytosol. Acetyl-CoA C-acyltransferase (butanoyl-CoA) (r) (EC 2.3.1.9), encoded by WP_090588804.1 or WP_090589222.1.
- 3-Oxohexanoyl-CoA + H+ + NADH ⇌ (S)-3-Hydroxyhexanoyl-CoA + NAD+ in the cytosol. 3-hydroxyacyl-CoA dehydrogenase (3-oxohexanoyl-CoA) (EC 1.1.1.35), no gene assigned.
- (S)-3-Hydroxyhexanoyl-CoA ⇌ H2O + Trans-Hex-2-enoyl-CoA in the cytosol. 3-hydroxyacyl-CoA dehydratase (3-hydroxyhexanoyl-CoA) (EC 4.2.1.74), encoded by WP_090585256.1 or WP_090585358.1 or WP_090586087.1 or WP_090587158.1 or WP_090588383.1 or WP_090589099.1 or WP_090589218.1 or WP_090589272.1 or WP_090589658.1.
- FAD + Hexanoyl-CoA (n-C6:0CoA) ⇌ FADH2 + Trans-Hex-2-enoyl-CoA in the cytosol. Acyl-CoA dehydrogenase (hexanoyl-CoA) (EC 1.3.99.3), encoded by WP_090584846.1 or WP_090588214.1 or WP_090588385.1 or WP_090588800.1 or WP_090589409.1 or WP_090589411.1 or WP_090590494.1 or WP_090590497.1.
- (S)-3-Hydroxyhexanoyl-CoA + NAD+ → 3-Oxohexanoyl-CoA + H+ + NADH in the cytosol. 3-hydroxyacyl-CoA dehydrogenase (3-oxohexanoyl-CoA) (EC 1.1.1.35), encoded by WP_090590887.1.
- Acetyl-CoA + Hexanoyl-CoA (n-C6:0CoA) ⇌ 3-Oxooctanoyl-CoA + CoA in the cytosol. Acetyl-CoA C-acyltransferase (hexanoyl-CoA) (r) (EC 2.3.1.9), encoded by WP_090588804.1 or WP_090589222.1.
- Acetyl-CoA + Octanoyl-CoA (n-C8:0CoA) ⇌ 3-Oxodecanoyl-CoA + CoA in the cytosol. Acetyl-CoA C-acyltransferase (octanoyl-CoA) (r) (EC 2.3.1.9), encoded by WP_090588804.1 or WP_090589222.1.
- 3-Oxodecanoyl-CoA + H+ + NADH ⇌ (S)-3-Hydroxydecanoyl-CoA + NAD+ in the cytosol. 3-hydroxyacyl-CoA dehydrogenase (3-oxodecanoyl-CoA) (EC 1.1.1.35), no gene assigned.
- (S)-3-Hydroxydecanoyl-CoA ⇌ Trans-Dec-2-enoyl-CoA + H2O in the cytosol. 3-hydroxyacyl-CoA dehydratase (3-hydroxydecanoyl-CoA) (EC 4.2.1.74), encoded by WP_090585256.1 or WP_090585358.1 or WP_090586087.1 or WP_090587158.1 or WP_090588383.1 or WP_090589099.1 or WP_090589218.1 or WP_090589272.1 or WP_090589658.1.
- Decanoyl-CoA (n-C10:0CoA) + FAD ⇌ Trans-Dec-2-enoyl-CoA + FADH2 in the cytosol. Acyl-CoA dehydrogenase (decanoyl-CoA) (EC 1.3.99.3), encoded by WP_090584846.1 or WP_090588385.1 or WP_090588800.1 or WP_090589409.1 or WP_090589411.1 or WP_090590494.1 or WP_090590497.1.
- (S)-3-Hydroxydecanoyl-CoA + NAD+ → 3-Oxodecanoyl-CoA + H+ + NADH in the cytosol. 3-hydroxyacyl-CoA dehydrogenase (3-oxodecanoyl-CoA) (EC 1.1.1.35), encoded by WP_090590887.1.
- Acetyl-CoA + Dodecanoyl-CoA (n-C12:0CoA) ⇌ 3-Oxotetradecanoyl-CoA + CoA in the cytosol. Acetyl-CoA C-acyltransferase (dodecanoyl-CoA) (r) (EC 2.3.1.9), encoded by WP_090588804.1 or WP_090589222.1.
- Acetyl-CoA + Tetradecanoyl-CoA (n-C14:0CoA) ⇌ 3-Oxohexadecanoyl-CoA + CoA in the cytosol. Acetyl-CoA C-acyltransferase (tetradecanoyl-CoA) (r) (EC 2.3.1.9), encoded by WP_090588804.1 or WP_090589222.1.
- Acetyl-CoA + ATP + Bicarbonate → ADP + H+ + Malonyl-CoA + Phosphate in the cytosol. Acetyl-CoA carboxylase (EC 6.4.1.2), encoded by (WP_090587245.1 and WP_090590810.1) or (WP_090587417.1 and WP_090587421.1) or (WP_090587417.1 and WP_090589098.1).
- Acyl carrier protein + Malonyl-CoA ⇌ CoA + Malonyl-[acyl-carrier protein] in the cytosol. Malonyl-CoA-ACP transacylase (EC 2.3.1.86), encoded by WP_090593664.1.
- Acetoacetyl-ACP + 20 H+ + 6 Malonyl-[acyl-carrier protein] + 14 NADPH → 6 Acyl carrier protein + 6 CO2 + 7 H2O + 14 NADP+ + Palmitoyl-ACP (n-C16:0ACP) in the cytosol. Fatty acid biosynthesis (n-C16:0), no gene assigned.
- Acetyl-CoA + H+ + Malonyl-[acyl-carrier protein] → Acetoacetyl-ACP + CO2 + CoA in the cytosol. Beta-ketoacyl-ACP synthase (2) (EC 2.3.1.180), encoded by WP_090593366.1.
- FAD + Palmitoyl-CoA (n-C16:0CoA) ⇌ FADH2 + Trans-Hexadec-2-enoyl-CoA in the cytosol. Acyl-CoA dehydrogenase (hexadecanoyl-CoA) (EC 1.3.99.3), encoded by WP_090584846.1 or WP_090588385.1 or WP_090588800.1 or WP_090589409.1 or WP_090589411.1 or WP_090590494.1 or WP_090590497.1.
- Hexadecenoyl-CoA (n-C16:1CoA) ⇌ Trans-Hexadec-2-enoyl-CoA in the cytosol. 3-cis-2-trans-enoyl-CoA isomerase (EC 5.3.3.8), encoded by WP_090585256.1 or WP_090585358.1 or WP_090587158.1 or WP_090588383.1 or WP_090589099.1 or WP_090589272.1 or WP_090589658.1.
- (S)-3-Hydroxyhexadecanoyl-CoA ⇌ H2O + Trans-Hexadec-2-enoyl-CoA in the cytosol. 3-hydroxyacyl-CoA dehydratase (3-hydroxyhexadecanoyl-CoA) (EC 4.2.1.74), encoded by WP_090585256.1 or WP_090585358.1 or WP_090586087.1 or WP_090587158.1 or WP_090588383.1 or WP_090589099.1 or WP_090589218.1 or WP_090589272.1 or WP_090589658.1.
- Butanoyl-CoA + FAD ⇌ Crotonoyl-CoA + FADH2 in the cytosol. Acyl-CoA dehydrogenase (butanoyl-CoA) (EC 1.3.99.3), encoded by WP_090584846.1 or WP_090588214.1 or WP_090588385.1 or WP_090588800.1 or WP_090589409.1 or WP_090589411.1 or WP_090590494.1 or WP_090590497.1.
- (S)-3-Hydroxybutanoyl-CoA ⇌ Crotonoyl-CoA + H2O in the cytosol. 3-hydroxyacyl-CoA dehydratase (3-hydroxybutanoyl-CoA) (EC 4.2.1.55), encoded by WP_090585256.1 or WP_090585358.1 or WP_090586087.1 or WP_090587158.1 or WP_090588383.1 or WP_090589099.1 or WP_090589218.1 or WP_090589272.1 or WP_090589658.1.
- FAD + Octanoyl-CoA (n-C8:0CoA) ⇌ FADH2 + Trans-Oct-2-enoyl-CoA in the cytosol. Acyl-CoA dehydrogenase (octanoyl-CoA) (EC 1.3.99.3), encoded by WP_090584846.1 or WP_090588385.1 or WP_090588800.1 or WP_090589409.1 or WP_090589411.1 or WP_090590494.1 or WP_090590497.1.
- (S)-3-Hydroxyoctanoyl-CoA ⇌ H2O + Trans-Oct-2-enoyl-CoA in the cytosol. 3-hydroxyacyl-CoA dehydratase (3-hydroxyoctanoyl-CoA) (EC 4.2.1.74), encoded by WP_090585256.1 or WP_090585358.1 or WP_090586087.1 or WP_090587158.1 or WP_090588383.1 or WP_090589099.1 or WP_090589218.1 or WP_090589272.1 or WP_090589658.1.
- Dodecanoyl-CoA (n-C12:0CoA) + FAD → Trans-Dodec-2-enoyl-CoA + FADH2 in the cytosol. Acyl-CoA dehydrogenase (dodecanoyl-CoA) (EC 1.3.99.3), encoded by WP_090584846.1 or WP_090588385.1 or WP_090588800.1 or WP_090589409.1 or WP_090589411.1 or WP_090590494.1 or WP_090590497.1.
- (S)-3-Hydroxydodecanoyl-CoA ⇌ Trans-Dodec-2-enoyl-CoA + H2O in the cytosol. 3-hydroxyacyl-CoA dehydratase (3-hydroxydodecanoyl-CoA) (EC 4.2.1.74), encoded by WP_090585256.1 or WP_090585358.1 or WP_090587158.1 or WP_090588383.1 or WP_090589099.1 or WP_090589218.1 or WP_090589272.1 or WP_090589658.1.
- FAD + Tetradecanoyl-CoA (n-C14:0CoA) ⇌ FADH2 + Trans-Tetradec-2-enoyl-CoA in the cytosol. Acyl-CoA dehydrogenase (tetradecanoyl-CoA) (EC 1.3.99.3), encoded by WP_090584846.1 or WP_090588385.1 or WP_090588800.1 or WP_090589409.1 or WP_090589411.1 or WP_090590494.1 or WP_090590497.1.
- Tetradecenoyl-CoA (n-C14:1CoA) ⇌ Trans-Tetradec-2-enoyl-CoA in the cytosol. 3-cis-2-trans-enoyl-CoA isomerase (EC 5.3.3.8), encoded by WP_090585256.1 or WP_090585358.1 or WP_090587158.1 or WP_090588383.1 or WP_090589099.1 or WP_090589272.1 or WP_090589658.1.
- (S)-3-Hydroxytetradecanoyl-CoA ⇌ H2O + Trans-Tetradec-2-enoyl-CoA in the cytosol. 3-hydroxyacyl-CoA dehydratase (3-hydroxytetradecanoyl-CoA) (EC 4.2.1.74), encoded by WP_090585256.1 or WP_090585358.1 or WP_090586087.1 or WP_090587158.1 or WP_090588383.1 or WP_090589099.1 or WP_090589218.1 or WP_090589272.1 or WP_090589658.1.
- FAD + Stearoyl-CoA (n-C18:0CoA) ⇌ FADH2 + Trans-Octadec-2-enoyl-CoA in the cytosol. Acyl-CoA dehydrogenase (octadecanoyl-CoA), encoded by WP_090584846.1 or WP_090588385.1 or WP_090588800.1 or WP_090589409.1 or WP_090589411.1 or WP_090590494.1 or WP_090590497.1.
- Octadecenoyl-CoA (n-C18:1CoA) ⇌ Trans-Octadec-2-enoyl-CoA in the cytosol. 3-cis-2-trans-enoyl-CoA isomerase (EC 5.3.3.8), encoded by WP_090585256.1 or WP_090585358.1 or WP_090587158.1 or WP_090588383.1 or WP_090589099.1 or WP_090589272.1 or WP_090589658.1.
- (S)-3-Hydroxyoctadecanoyl-CoA ⇌ H2O + Trans-Octadec-2-enoyl-CoA in the cytosol. 3-hydroxyacyl-CoA dehydratase (3-hydroxyoctadecanoyl-CoA) (EC 4.2.1.134), encoded by WP_090585256.1 or WP_090585358.1 or WP_090587158.1 or WP_090588383.1 or WP_090589099.1 or WP_090589272.1 or WP_090589658.1.
- (S)-3-Hydroxybutanoyl-CoA + NAD+ → Acetoacetyl-CoA + H+ + NADH in the cytosol. 3-hydroxyacyl-CoA dehydrogenase (acetoacetyl-CoA) (EC 1.1.1.35), encoded by WP_090590887.1.
- (S)-3-Hydroxyoctanoyl-CoA + NAD+ → 3-Oxooctanoyl-CoA + H+ + NADH in the cytosol. 3-hydroxyacyl-CoA dehydrogenase (3-oxooctanoyl-CoA) (EC 1.1.1.35), encoded by WP_090590887.1.
- (S)-3-Hydroxydodecanoyl-CoA + NAD+ → 3-Oxododecanoyl-CoA + H+ + NADH in the cytosol. 3-hydroxyacyl-CoA dehydrogenase (3-oxododecanoyl-CoA) (EC 1.1.1.35), encoded by WP_090590887.1.
- 3-Oxododecanoyl-CoA + CoA → Acetyl-CoA + Decanoyl-CoA (n-C10:0CoA) in the cytosol. Acetyl-CoA C-acyltransferase (decanoyl-CoA) (r) (EC 2.3.1.9), encoded by WP_090588804.1 or WP_090589222.1.
- (S)-3-Hydroxytetradecanoyl-CoA + NAD+ → 3-Oxotetradecanoyl-CoA + H+ + NADH in the cytosol. 3-hydroxyacyl-CoA dehydrogenase (3-oxotetradecanoyl-CoA) (EC 1.1.1.35), encoded by WP_090590887.1.
- (S)-3-Hydroxyhexadecanoyl-CoA + NAD+ → 3-Oxohexadecanoyl-CoA + H+ + NADH in the cytosol. 3-hydroxyacyl-CoA dehydrogenase (3-oxohexadecanoyl-CoA) (EC 1.1.1.35), encoded by WP_090590887.1.
- 3-Oxooctadecanoyl-CoA + H+ + NADH ⇌ (S)-3-Hydroxyoctadecanoyl-CoA + NAD+ in the cytosol. 3-hydroxyacyl-CoA dehydrogenase (3-oxooctadecanoyl-CoA), peroxisomal (EC 1.1.1.35), no gene assigned.

Genes: WP_090585581.1, WP_090588091.1, WP_090588804.1, WP_090589222.1, WP_090587245.1, WP_090590810.1, WP_090587417.1, WP_090587421.1, WP_090589098.1, WP_090584846.1, WP_090588214.1, WP_090588385.1, WP_090588800.1, WP_090589409.1, WP_090589411.1, WP_090590494.1, WP_090590497.1, WP_090585256.1, WP_090585358.1, WP_090587158.1, WP_090588383.1, WP_090589099.1, WP_090589272.1, WP_090589658.1, WP_090586087.1, WP_090589218.1, WP_090590887.1, WP_090593366.1, WP_090593664.1

Subsystem: Membrane Lipid Metabolism